Pathway: Pantothenate and CoA biosynthesis - Niallia sp. Man26
KEGG pathway nil00770
Organism: Niallia sp. Man26 (Prokaryotes > Bacteria > Bacilli > Niallia)
Derived from the reference map by orthology, which does not show that the pathway is active here.
Only part of this genome's gene assignments is listed here.
Class: Metabolism > Metabolism of cofactors and vitamins

## Coenzyme A biosynthesis, pantothenate => CoA (module M00120, complete in this genome)
1. Pantothenate => D-4'-Phosphopantothenate. Reaction R03018.
2. D-4'-Phosphopantothenate => (R)-4'-Phosphopantothenoyl-L-cysteine. CTP + D-4'-Phosphopantothenate + L-Cysteine <=> CMP + Diphosphate + (R)-4'-Phosphopantothenoyl-L-cysteine (R04231, EC 6.3.2.5). Catalysed by phosphopantothenoylcysteine decarboxylase / phosphopantothenate---cysteine ligase: coaBC (L8T27_006840).
3. (R)-4'-Phosphopantothenoyl-L-cysteine => Pantetheine 4'-phosphate. (R)-4'-Phosphopantothenoyl-L-cysteine <=> Pantetheine 4'-phosphate + CO2 (R03269, EC 4.1.1.36). Catalysed by phosphopantothenoylcysteine decarboxylase / phosphopantothenate---cysteine ligase: coaBC.
4. Pantetheine 4'-phosphate <=> Dephospho-CoA. ATP + Pantetheine 4'-phosphate <=> Diphosphate + Dephospho-CoA (R03035, EC 2.7.7.3). Catalysed by pantetheine-phosphate adenylyltransferase: coaD (L8T27_006550).
5. Dephospho-CoA => CoA. ATP + Dephospho-CoA <=> ADP + CoA (R00130, EC 2.7.1.24). Catalysed by dephospho-CoA kinase: coaE (L8T27_014680).

## Pantothenate biosynthesis, valine/L-aspartate => pantothenate (module M00119, complete in this genome)
1. L-Valine <=> 3-Methyl-2-oxobutanoic acid. Reaction R01214.
2. 3-Methyl-2-oxobutanoic acid => 2-Dehydropantoate. 5,10-Methylenetetrahydrofolate + 3-Methyl-2-oxobutanoic acid + H2O <=> Tetrahydrofolate + 2-Dehydropantoate (R01226, EC 2.1.2.11). Catalysed by 3-methyl-2-oxobutanoate hydroxymethyltransferase: panB (L8T27_012370).
3. 2-Dehydropantoate <=> (R)-Pantoate. Reaction R02472.
4. New starting compound: L-Aspartate => beta-Alanine. L-Aspartate <=> beta-Alanine + CO2 (R00489, EC 4.1.1.11). Catalysed by aspartate 1-decarboxylase: panD (L8T27_012360).
5. (R)-Pantoate + beta-Alanine => Pantothenate. ATP + (R)-Pantoate + beta-Alanine <=> AMP + Diphosphate + Pantothenate (R02473, EC 6.3.2.1). Catalysed by pantoate--beta-alanine ligase: panC (L8T27_012365).

## Further reactions
* CoA + Apo-[acyl-carrier protein] => Acyl-carrier protein + Adenosine 3',5'-bisphosphate. CoA + Apo-[acyl-carrier protein] <=> Adenosine 3',5'-bisphosphate + Acyl-carrier protein (R01625, EC 2.7.8.7). Catalysed by holo-[acyl-carrier protein] synthase: acpS (L8T27_001600).
* Pyruvate => (S)-2-Acetolactate. (S)-2-Acetolactate + CO2 <=> 2 Pyruvate (R00226, EC 2.2.1.6). Catalysed by acetolactate synthase I/II/III large subunit: ilvB (L8T27_014400), alsS (L8T27_019900); acetolactate synthase I/III small subunit: ilvN (L8T27_014395).
* (S)-2-Acetolactate => (R)-2,3-Dihydroxy-3-methylbutanoate. (R)-2,3-Dihydroxy-3-methylbutanoate + NADP+ <=> (S)-2-Acetolactate + NADPH + H+ (R04439, EC 1.1.1.86). Catalysed by ketol-acid reductoisomerase: ilvC (L8T27_014390).
* (R)-2,3-Dihydroxy-3-methylbutanoate => 3-Methyl-2-oxobutanoic acid. (R)-2,3-Dihydroxy-3-methylbutanoate <=> 3-Methyl-2-oxobutanoic acid + H2O (R04441, EC 4.2.1.9). Catalysed by dihydroxy-acid dehydratase: ilvD (L8T27_001320).
* 5,6-Dihydrouracil <=> Uracil. 5,6-Dihydrouracil + NAD+ <=> Uracil + NADH + H+ (R00977, EC 1.3.1.1). Catalysed by dihydropyrimidine dehydrogenase (NAD+) subunit PreA: preA (L8T27_017175).
* 5,6-Dihydrouracil => 3-Ureidopropionate. 5,6-Dihydrouracil + H2O <=> 3-Ureidopropionate (R02269, EC 3.5.2.2). Catalysed by dihydropyrimidinase: hydA (L8T27_017170).

## Modules complete in this genome
* Valine/isoleucine biosynthesis, pyruvate => valine / 2-oxobutanoate => isoleucine (M00019)
* Pantothenate biosynthesis, valine/L-aspartate => pantothenate (M00119)
* Coenzyme A biosynthesis, pantothenate => CoA (M00120)
